RNA biosynthesis > RNA polymerase III-dependent transcription > TFIIIc transcription factor complex > component TFC7/Tau55
Amborella trichopoda, MapMan bin assignment (PLAZA 5.0)

Identifier: 15.4.4.5
Parent bin: RNA biosynthesis > RNA polymerase III-dependent transcription > TFIIIc transcription factor complex

Genes assigned to this bin (1):
- ATR0019G055
